Fatty acid biosynthesis in Butyricimonas sp. Marseille-P4593 (metagenomic species pangenome msp_0117)
Subsystem of Gut microbiome atlas model msp_0117, a genome-scale metabolic model of Butyricimonas sp. Marseille-P4593 (metagenomic species pangenome msp_0117). It holds 44 reactions.
The model file names no subsystems; reactions are grouped by the subsystem or pathway that their identifiers have in BiGG, VMH, KEGG or MetaCyc, so a group may be only a fragment of its pathway.

1. Acetyl-CoA:carbon-dioxide ligase (ADP-forming), EC 6.4.1.2
   ATP + Acetyl-CoA + H2CO3 ⇌ ADP + Phosphate + H+ + Malonyl-CoA  (cytosol)

2. malonyl-ACP:[acyl-carrier-protein] transferase, EC 2.3.1.0, 2.3.1.39, 2.3.1.85, 2.3.1.86
   Malonyl-CoA + ACP ⇌ CoA + Malonyl-acyl-carrierprotein-  (cytosol)

3. Octanoyl-[acyl-carrier protein]:malonyl-[acyl-carrier-protein], EC 2.3.1.41, 2.3.1.85, 2.3.1.86, 2.3.1.179, 2.3.1.180
   H+ + Octanoyl-ACP + Malonyl-acyl-carrierprotein- → CO2 + 3-oxodecanoyl-acp + ACP  (cytosol)

4. (3R)-3-Hydroxydecanoyl-[acyl-carrier-protein]:NADP+ oxidoreductase, EC 1.1.1.100, 2.3.1.85, 2.3.1.86
   NADPH + H+ + 3-oxodecanoyl-acp → NADP + (R)-3-Hydroxydecanoyl-[acyl-carrier protein]  (cytosol)

5. (3R)-3-Hydroxybutanoyl-[acyl-carrier-protein] hydro-lyase, EC 2.3.1.85, 2.3.1.86, 4.2.1.58, 4.2.1.60, 4.2.1.61
   (R)-3-Hydroxydecanoyl-[acyl-carrier protein] ⇌ H2O + (2E)-Decenoyl-[acp]  (cytosol)

6. Decanoyl-[acyl-carrier protein]:malonyl-CoA, EC 1.3.1.9, 2.3.1.86
   NADH + H+ + (2E)-Decenoyl-[acp] → NAD + Decanoyl-ACP  (cytosol)

7. Decanoyl-[acyl-carrier protein]:malonyl-[acyl-carrier-protein], EC 2.3.1.41, 2.3.1.85, 2.3.1.86, 2.3.1.179, 2.3.1.180
   H+ + Decanoyl-ACP + Malonyl-acyl-carrierprotein- → CO2 + 3-oxododecanoyl-acp + ACP  (cytosol)

8. (3R)-3-Hydroxydodecanoyl-[acyl-carrier-protein]:NADP+ oxidoreductase, EC 1.1.1.100, 2.3.1.85, 2.3.1.86
   NADPH + H+ + 3-oxododecanoyl-acp → NADP + D-3-Hydroxydodecanoyl-[acp]  (cytosol)

9. (3R)-3-Hydroxybutanoyl-[acyl-carrier-protein] hydro-lyase, EC 2.3.1.85, 2.3.1.86, 4.2.1.58, 4.2.1.60, 4.2.1.61
   D-3-Hydroxydodecanoyl-[acp] ⇌ H2O + (2E)-Dodecenoyl-[acp]  (cytosol)

10. Dodecanoyl-[acyl-carrier protein]:malonyl-CoA, EC 1.3.1.9, 2.3.1.86
   NADH + H+ + (2E)-Dodecenoyl-[acp] → NAD + Dodecanoyl-ACP  (cytosol)

11. dodecanoyl-[acyl-carrier-protein]:malonyl-[acyl-carrier-protein], EC 2.3.1.41, 2.3.1.85, 2.3.1.86, 2.3.1.179, 2.3.1.180
   H+ + Dodecanoyl-ACP + Malonyl-acyl-carrierprotein- → CO2 + 3-oxotetradecanoyl-acp + ACP  (cytosol)

12. (3R)-3-Hydroxytetradecanoyl-[acyl-carrier-protein]:NADP+, EC 1.1.1.100, 2.3.1.85, 2.3.1.86
   NADPH + H+ + 3-oxotetradecanoyl-acp → NADP + HMA  (cytosol)

13. (3R)-3-Hydroxypalmitoyl-[acyl-carrier-protein] hydro-lyase, EC 2.3.1.85, 2.3.1.86, 4.2.1.61
   HMA ⇌ H2O + (2E)-Tetradecenoyl-[acp]  (cytosol)

14. Tetradecanoyl-[acyl-carrier protein]:malonyl-CoA, EC 1.3.1.9, 2.3.1.86
   NADH + H+ + (2E)-Tetradecenoyl-[acp] → NAD + Myristoyl-ACP  (cytosol)

15. Tetradecanoyl-[acyl-carrier protein]:malonyl-[acyl-carrier-protein], EC 2.3.1.41, 2.3.1.85, 2.3.1.86, 2.3.1.179, 2.3.1.180
   H+ + Myristoyl-ACP + Malonyl-acyl-carrierprotein- → CO2 + 3-oxohexadecanoyl-acp + ACP  (cytosol)

16. (3R)-3-Hydroxypalmitoyl-[acyl-carrier-protein]:NADP+ oxidoreductase, EC 1.1.1.100, 2.3.1.85, 2.3.1.86
   NADPH + H+ + 3-oxohexadecanoyl-acp → NADP + R-3-hydroxypalmitoyl-acyl-carrierprotein-  (cytosol)

17. (3R)-3-Hydroxypalmitoyl-[acyl-carrier-protein] hydro-lyase, EC 2.3.1.85, 2.3.1.86, 4.2.1.61
   R-3-hydroxypalmitoyl-acyl-carrierprotein- ⇌ H2O + (2E)-Hexadecenoyl-[acp]  (cytosol)

18. Hexadecanoyl-[acyl-carrier protein]:malonyl-CoA, EC 1.3.1.9, 2.3.1.86
   NADH + H+ + (2E)-Hexadecenoyl-[acp] → NAD + hexadecanoyl-acp  (cytosol)

19. Hexadecanoyl-[acyl-carrier protein:malonyl-CoA, EC 1.3.1.10, 2.3.1.85
   NADPH + H+ + (2E)-Hexadecenoyl-[acp] → NADP + hexadecanoyl-acp  (cytosol)

20. Tetradecanoyl-[acyl-carrier protein]:malonyl-CoA, EC 1.3.1.10, 2.3.1.85
   NADPH + H+ + (2E)-Tetradecenoyl-[acp] → NADP + Myristoyl-ACP  (cytosol)

21. Dodecanoyl-[acyl-carrier-protein] hydrolase, EC 3.1.2.21, 3.1.2.14
   H2O + Dodecanoyl-ACP → H+ + ddca + ACP  (cytosol)

22. Dodecanoyl-[acyl-carrier protein]: malonyl-CoA, EC 1.3.1.10, 2.3.1.85
   NADPH + H+ + (2E)-Dodecenoyl-[acp] → NADP + Dodecanoyl-ACP  (cytosol)

23. fatty-acyl-ACP hydrolase, EC 3.1.2.14, 3.1.2.-
   H2O + Decanoyl-ACP → H+ + Decanoate + ACP  (cytosol)

24. Decanoyl-[acyl-carrier protein]:malonyl-CoA, EC 1.3.1.10, 2.3.1.85
   NADPH + H+ + (2E)-Decenoyl-[acp] → NADP + Decanoyl-ACP  (cytosol)

25. butyryl-[acyl-carrier protein]:malonyl-[acyl-carrier-protein], EC 2.3.1.41, 2.3.1.85, 2.3.1.86, 2.3.1.179, 2.3.1.180
   H+ + Butyryl-ACP + Malonyl-acyl-carrierprotein- → CO2 + 3-Oxohexanoyl-[acp] + ACP  (cytosol)

26. (3R)-3-Hydroxyhexanoyl-[acyl-carrier-protein]:NADP+ oxidoreductase, EC 1.1.1.100, 2.3.1.85, 2.3.1.86
   NADPH + H+ + 3-Oxohexanoyl-[acp] → NADP + D-3-Hydroxyhexanoyl-[acp]  (cytosol)

27. (3R)-3-Hydroxybutanoyl-[acyl-carrier-protein] hydro-lyase, EC 2.3.1.85, 2.3.1.86, 4.2.1.58
   D-3-Hydroxyhexanoyl-[acp] ⇌ H2O + (2E)-Hexenoyl-[acp]  (cytosol)

28. Hexanoyl-[acyl-carrier protein]:malonyl-CoA, EC 1.3.1.9, 2.3.1.86
   NADH + H+ + (2E)-Hexenoyl-[acp] → NAD + Hexanoyl-ACP  (cytosol)

29. hexanoyl-[acyl-carrier protein]:malonyl-[acyl-carrier-protein], EC 2.3.1.41, 2.3.1.85, 2.3.1.86, 2.3.1.179, 2.3.1.180
   H+ + Hexanoyl-ACP + Malonyl-acyl-carrierprotein- → CO2 + 3-oxooctanoyl-acp + ACP  (cytosol)

30. (3R)-3-Hydroxyoctanoyl-[acyl-carrier-protein]:NADP+ oxidoreductase, EC 1.1.1.100, 2.3.1.85, 2.3.1.86
   NADPH + H+ + 3-oxooctanoyl-acp → NADP + (R)-3-Hydroxyoctanoyl-[acyl-carrier protein]  (cytosol)

31. (3R)-3-Hydroxybutanoyl-[acyl-carrier-protein] hydro-lyase, EC 2.3.1.85, 2.3.1.86, 4.2.1.58, 4.2.1.59, 4.2.1.61
   (R)-3-Hydroxyoctanoyl-[acyl-carrier protein] ⇌ H2O + (2E)-Octenoyl-[acp]  (cytosol)

32. Octanoyl-[acyl-carrier protein]:malonyl-CoA, EC 1.3.1.9, 2.3.1.86
   NADH + H+ + (2E)-Octenoyl-[acp] → NAD + Octanoyl-ACP  (cytosol)

33. fatty-acyl-ACP hydrolase, EC 3.1.2.14, 3.1.2.-
   H2O + Octanoyl-ACP → H+ + octanoate + ACP  (cytosol)

34. Octanoyl-[acyl-carrier protein]:malonyl-CoA, EC 1.3.1.10, 2.3.1.85
   NADPH + H+ + (2E)-Octenoyl-[acp] → NADP + Octanoyl-ACP  (cytosol)

35. Hexanoyl-[acyl-carrier protein]:oxoacyl- and enoyl-reducing and, EC 1.3.1.10, 2.3.1.85
   NADPH + H+ + (2E)-Hexenoyl-[acp] → NADP + Hexanoyl-ACP  (cytosol)

36. Acyl-[acyl-carrier-protein]:malonyl-[acyl-carrier-protein], EC 2.3.1.41, 2.3.1.85, 2.3.1.86, 2.3.1.179, 2.3.1.180
   H+ + Malonyl-acyl-carrierprotein- + Acetyl-ACP → CO2 + Acetoacetyl-ACP + ACP  (cytosol)

37. (3R)-3-Hydroxybutanoyl-[acyl-carrier protein]:NADP+ oxidoreductase, EC 1.1.1.100, 2.3.1.85, 2.3.1.86
   NADP + (R)-3-Hydroxybutanoyl-[acyl-carrier protein] ⇌ NADPH + H+ + Acetoacetyl-ACP  (cytosol)

38. Palmitate:CoA ligase (AMP-forming), EC 6.2.1.3
   ATP + CoA + H+ + Palmitate → PPi + AMP + Palmitoyl-CoA  (cytosol)

39. (3R)-3-Hydroxybutanoyl-[acyl-carrier-protein] hydro-lyase, EC 4.2.1.58
   (R)-3-Hydroxybutanoyl-[acyl-carrier protein] ⇌ H2O + But-2-enoyl-[acyl-carrier protein]  (cytosol)

40. Butyryl-[acyl-carrier protein]:malonyl-CoA, EC 1.3.1.9, 2.3.1.86
   NADH + H+ + But-2-enoyl-[acyl-carrier protein] → NAD + Butyryl-ACP  (cytosol)

41. Butyryl-[acyl-carrier protein]:malonyl-CoA, EC 1.3.1.10
   NADPH + H+ + But-2-enoyl-[acyl-carrier protein] → NADP + Butyryl-ACP  (cytosol)

42. 3oxoacyl-acp reductase (c18:0), EC 1.1.1.100
   NADPH + H+ + 3-Oxostearoyl-[acp] → NADP + 3-Hydroxystearoyl-[acp]  (cytosol)

43. 3hydroxyacyl-acp dehydratase (c18:0), EC 4.2.1.-
   H2O + (2E)-Octadecenoyl-[acp] → 3-Hydroxystearoyl-[acp]  (cytosol)

44. rxn07579, EC 1.3.1.-
   NADH + H+ + (2E)-Octadecenoyl-[acp] → NAD + Stearoyl-[acyl-carrier protein]  (cytosol)